Path2Models BMID000000140783: Cysteine and methionine metabolism
Organism: Cupriavidus taiwanensis LMG 19424
39 reactions and 60 genes.
The model assigns no subsystems; reactions are grouped by the KEGG pathway of their KEGG reaction, so a group may be only a fragment of its pathway. Arrows are two-way because the pipeline did not curate directions.

1. ATP:L-aspartate 4-phosphotransferase (MNXR861_i), EC 2.7.2.4
   ATP + L-aspartate(1-) <=> 4-phosphonato-L-aspartic acid(2-) + ADP  (intracellular)
   Genes: RALTA_RS05750 or MetaCyc_GJNE_1189_MONOMER
   KEGG R00480

2. L-Aspartate-4-semialdehyde:NADP+ oxidoreductase (phosphorylating) (MNXR832_i), EC 1.2.1.11
   H(+) + 4-phosphonato-L-aspartic acid(2-) + NADPH <=> L-aspartate 4-semialdehyde + NADP(+) + phosphate  (intracellular)
   Genes: asd or MetaCyc_GJNE_2109_MONOMER
   KEGG R02291

3. L-Homoserine:NAD+ oxidoreductase (MNXR3044_i), EC 1.1.1.3
   H(+) + NADH(2-) + L-aspartate 4-semialdehyde <=> L-homoserine zwitterion + NAD(+)  (intracellular)
   Genes: RALTA_RS08725
   KEGG R01773

4. L-homoserine:NADP+ oxidoreductase (MNXR3045_i), EC 1.1.1.3
   H(+) + L-aspartate 4-semialdehyde + NADPH <=> L-homoserine zwitterion + NADP(+)  (intracellular)
   Genes: RALTA_RS08725 or MetaCyc_GJNE_1791_MONOMER
   KEGG R01775

5. Acetyl-CoA:L-homoserine O-acetyltransferase (MNXR3046_i), EC 2.3.1.31
   CoA + O-acetyl-L-homoserine zwitterion <=> acetyl-CoA(4-) + L-homoserine zwitterion  (intracellular)
   Genes: metX or MetaCyc_GJNE_154_MONOMER
   KEGG R01776

6. acetyl-CoA:L-serine O-acetyltransferase (MNXR4808_i), EC 2.3.1.30
   CoA + O-acetyl-L-serine zwitterion <=> acetyl-CoA(4-) + L-serine  (intracellular)
   Genes: cysE or MetaCyc_GJNE_1180_MONOMER
   KEGG R00586

7. L-Serine hydro-lyase (MNXR4815_i), EC 4.3.1.17
   2-aminoacrylic acid + H2O <=> L-serine  (intracellular)
   Genes: RALTA_RS15045
   KEGG R00590

8. (R)-2-hydroxyacid:NADP+ oxidoreductase (MNXR4858_i), EC 1.1.1.-, 1.1.1.272, 1.1.1.338
   H(+) + 3-sulfonatopyruvate(2-) + NADPH <=> NADP(+) + (R)-3-sulfolactate  (intracellular)
   Genes: RALTA_RS19790
   KEGG R07137

9. (R)-2-hydroxyacid:NAD+ oxidoreductase (MNXR32414_i), EC 1.1.1.272, 1.1.1.310
   H(+) + NADH(2-) + 3-sulfonatopyruvate(2-) <=> NAD(+) + (S)-3-sulfolactate  (intracellular)
   Genes: RALTA_RS19785
   KEGG R05693

10. Methylthioadenosine methylthioribohydrolase (MNXR55735_i), EC 3.2.2.16, 3.2.2.9
   adenine + 5-S-methyl-5-thio-alpha-D-ribofuranose <=> 5'-S-methyl-5'-thioadenosine + H2O  (intracellular)
   Genes: RALTA_RS13600 or MetaCyc_GJNE_2788_MONOMER
   KEGG R01401

11. S-adenosylmethioninamine:putrescine 3-aminopropyltransferase (MNXR4892_i), EC 2.5.1.16
   H(+) + spermidine(3+) + 5'-S-methyl-5'-thioadenosine <=> putrescine + S-adenosylmethioninaminium  (intracellular)
   Genes: RALTA_RS07320 or MetaCyc_GJNE_701_MONOMER or MetaCyc_GJNE_1506_MONOMER or MetaCyc_GJNE_1515_MONOMER or MetaCyc_GJNE_2135_MONOMER
   KEGG R01920

12. S-adenosylmethioninamine:spermidine 3-aminopropyltransferase (MNXR4895_i), EC 2.5.1.16, 2.5.1.22
   H(+) + 5'-S-methyl-5'-thioadenosine + spermine(4+) <=> spermidine(3+) + S-adenosylmethioninaminium  (intracellular)
   Genes: RALTA_RS07320
   KEGG R02869

13. S-adenosyl-L-methionine carboxy-lyase [(5-deoxy-5-adenosyl)(3-aminopropyl)methylsulfonium-forming] (MNXR484_i), EC 4.1.1.50
   H(+) + S-adenosyl-L-methionine <=> CO(2) + S-adenosylmethioninaminium  (intracellular)
   KEGG R00178

14. L-cystathionine L-homocysteine-lyase (deaminating; pyruvate-forming) (MNXR1361_i), EC 4.4.1.8
   H2O + L-cystathionine dizwitterion <=> homocysteine zwitterion + NH4(+) + pyruvate  (intracellular)
   Genes: RALTA_RS06520 or metC or MetaCyc_GJNE_5090_MONOMER or MetaCyc_GJNE_1345_MONOMER
   KEGG R01286

15. O4-succinyl-L-homoserine:hydrogen sulfide S-(3-amino-3-carboxypropyl)transferase (MNXR32404_i), EC 2.5.1.-, 2.5.1.48, 4.2.99.9
   O-succinyl-L-homoserinate(1-) + hydrogen sulfide <=> homocysteine zwitterion + succinate(2-)  (intracellular)
   Genes: RALTA_RS10215 or MetaCyc_GJNE_2097_MONOMER
   KEGG R01288

16. 5-Methyltetrahydrofolate:L-homocysteine S-methyltransferase (MNXR3495_i), EC 2.1.1.13, 2.1.1.14
   L-methionine zwitterion + (6S)-5,6,7,8-tetrahydrofolate <=> homocysteine zwitterion + 5-methyltetrahydrofolate(2-)  (intracellular)
   Genes: RALTA_RS00460 or metH or metE or MetaCyc_GJNE_93_MONOMER or MetaCyc_GJNE_94_MONOMER
   KEGG R00946

17. 5-Methyltetrahydropteroyltri-L-glutamate:L-homocysteine S-methyltransferase (MNXR7613_i), EC 2.1.1.14
   homocysteine zwitterion + 5-methyltetrahydropteroyltri-L-glutamate(4-) <=> tetrahydropteroyltri-L-glutamate(4-) + L-methionine zwitterion  (intracellular)
   Genes: metE or RALTA_RS00460 or metH or MetaCyc_GJNE_4614_MONOMER
   KEGG R04405

18. R07396 (MNXR32571_i), EC 2.6.1.2, 2.6.1.42, 2.6.1.5, 2.6.1.57, 2.6.1.6, 2.6.1.73
   4-methylthio-2-oxobutanoate + L-glutamate <=> 2-oxoglutarate + L-methionine zwitterion  (intracellular)
   Genes: RALTA_RS05400 or RALTA_RS20070
   KEGG R07396

19. L-cysteate:2-oxoglutarate aminotransferase (MNXR31786_i), EC 2.6.1.1
   2-oxoglutarate + L-cysteate(1-) <=> 3-sulfonatopyruvate(2-) + L-glutamate  (intracellular)
   Genes: MetaCyc_GJNE_1118_MONOMER or MetaCyc_GJNE_1495_MONOMER or MetaCyc_GJNE_2335_MONOMER or MetaCyc_GJNE_2481_MONOMER
   KEGG R02433

20. ATP:L-methionine S-adenosyltransferase (MNXR3487_i), EC 2.5.1.6
   H2O + ATP + L-methionine zwitterion <=> diphosphate(3-) + S-adenosyl-L-methionine + phosphate  (intracellular)
   Genes: metK or MetaCyc_GJNE_174_MONOMER
   KEGG R00177

21. S-Adenosyl-L-methionine:L-homocysteine S-methyltransferase (MNXR2929_i), EC 2.1.1.-, 2.1.1.10
   H(+) + S-adenosyl-L-homocysteine + L-methionine zwitterion <=> homocysteine zwitterion + S-adenosyl-L-methionine  (intracellular)
   Genes: RALTA_RS00460 or metH or metE
   KEGG R00650

22. S-Adenosyl-L-homocysteine hydrolase (MNXR578_i), EC 3.3.1.1
   S-adenosyl-L-homocysteine + H2O <=> homocysteine zwitterion + adenosine  (intracellular)
   Genes: ahcY or MetaCyc_GJNE_189_MONOMER
   KEGG R00192

23. O-acetyl-L-homoserine:hydrogen sulfide S-(3-amino-3-carboxypropyl)transferase (MNXR30666_i), EC 2.5.1.49, 4.2.99.10, 4.2.99.8
   O-acetyl-L-homoserine zwitterion + hydrogen sulfide <=> homocysteine zwitterion + acetate  (intracellular)
   Genes: RALTA_RS05860 or RALTA_RS25205 or MetaCyc_GJNE_5181_MONOMER or MetaCyc_GJNE_1211_MONOMER
   KEGG R01287

24. O3-acetyl-L-serine:hydrogen-sulfide 2-amino-2-carboxyethyltransferase (MNXR30965_i), EC 2.5.1.47, 2.5.1.49, 2.5.1.65, 4.2.99.8
   acetate + L-cysteine zwitterion <=> O-acetyl-L-serine zwitterion + hydrogen sulfide  (intracellular)
   Genes: cysM or RALTA_RS07665 or cysK or MetaCyc_GJNE_5331_MONOMER or MetaCyc_GJNE_776_MONOMER or MetaCyc_GJNE_1576_MONOMER
   KEGG R00897

25. O3-Acetyl-L-serine acetate-lyase (adding hydrogen sulfide) (MNXR1354_i), EC 2.5.1.47, 2.5.1.48
   H(+) + S-sulfo-L-cysteine + acetate <=> trioxidosulfanidosulfate(1-) + O-acetyl-L-serine zwitterion  (intracellular)
   Genes: cysM or MetaCyc_GJNE_5331_MONOMER or MetaCyc_GJNE_776_MONOMER or MetaCyc_GJNE_1576_MONOMER
   KEGG R03132

26. 3-Mercaptopyruvate:cyanide sulfurtransferase (MNXR5885_i), EC 2.8.1.2
   pyruvate + trioxidosulfanidosulfate(1-) <=> 3-mercaptopyruvate + HSO(3)(-)  (intracellular)
   Genes: RALTA_RS10860
   KEGG R03105

27. 3-sulfolactate bisulfite-lyase (MNXR11714_i), EC 4.4.1.24
   pyruvate + HSO(3)(-) <=> 3-sulfonatolactate(2-)  (intracellular)
   Genes: RALTA_RS19775 or RALTA_RS19780
   KEGG R07633

28. O-acetyl-L-homoserine acetate-lyase (L-homocysteine forming) (MNXR14935_i), EC 2.5.1.49
   H(+) + thioredoxin + trioxidosulfanidosulfate(1-) + O-acetyl-L-homoserine zwitterion <=> homocysteine zwitterion + thioredoxin disulfide + acetate + HSO(3)(-)  (intracellular)
   Genes: RALTA_RS05860 or RALTA_RS25205
   KEGG R02026

29. Trimethylaminoacetate:L-homosysteine S-methyltransferase (MNXR949_i), EC 2.1.1.5
   homocysteine zwitterion + betaine <=> N,N-dimethylglycine zwitterion + L-methionine zwitterion  (intracellular)
   Genes: RALTA_RS00460 or metH or metE
   KEGG R02821

30. L-Methionine:oxygen oxidoreductase (deaminating) (MNXR10201_i), EC 1.4.3.2
   H2O + dioxygen + L-methionine zwitterion <=> NH4(+) + hydrogen peroxide + 4-methylthio-2-oxobutanoate  (intracellular)
   Genes: RALTA_RS05400 or RALTA_RS20070
   KEGG R00648

31. L-Cystine L-Cysteine-lyase (deaminating) (MNXR1351_i), EC 4.4.1.1, 4.4.1.8
   H2O + L-cystine zwitterion <=> NH4(+) + pyruvate + 3-disulfanyl-L-alanine zwitterion  (intracellular)
   Genes: RALTA_RS06520 or metC
   KEGG R02408

32. L-Cysteine hydrogen-sulfide-lyase (deaminating; pyruvate-forming) (MNXR32753_i), EC 4.1.99.1, 4.4.1.1, 4.4.1.8
   H2O + L-cysteine zwitterion <=> H(+) + NH4(+) + pyruvate + hydrogen sulfide  (intracellular)
   Genes: RALTA_RS06520 or metC
   KEGG R00782

33. N-Formyl-L-methionine amidohydrolase (MNXR7341_i), EC 3.5.1.31
   H2O + N-formyl-L-methioninate <=> formate + L-methionine zwitterion  (intracellular)
   Genes: MetaCyc_GJNE_1675_MONOMER or MetaCyc_GJNE_3157_MONOMER
   KEGG R00653

34. S-(5-deoxy-D-ribos-5-yl)-L-homocysteine homocysteine-lyase [(4S)-4,5-dihydroxypentan-2,3-dione-forming] (MNXR4623_i), EC 4.4.1.21
   homocysteine zwitterion + (S)-4,5-dihydroxypentane-2,3-dione <=> S-(5-deoxy-D-ribos-5-yl)-L-homocysteine zwitterion  (intracellular)
   KEGG R01291

35. S-Adenosyl-L-homocysteine homocysteinylribohydrolase (MNXR579_i), EC 3.2.2.9
   adenine + S-(5-deoxy-D-ribos-5-yl)-L-homocysteine zwitterion <=> S-adenosyl-L-homocysteine + H2O  (intracellular)
   Genes: RALTA_RS13600 or MetaCyc_GJNE_2788_MONOMER
   KEGG R00194

36. O-Succinyl-L-homoserine succinate-lyase (adding cysteine) (MNXR4843_i), EC 2.5.1.48, 4.2.99.9
   H(+) + succinate(2-) + L-cystathionine dizwitterion <=> L-cysteine zwitterion + O-succinyl-L-homoserinate(1-)  (intracellular)
   Genes: MetaCyc_GJNE_5090_MONOMER
   KEGG R03260

37. L-Cysteine:oxygen oxidoreductase (MNXR1352_i), EC 1.13.11.20
   H(+) + 3-sulfino-L-alanine <=> dioxygen + L-cysteine zwitterion  (intracellular)
   Genes: MetaCyc_GJNE_4757_MONOMER or MetaCyc_GJNE_1522_MONOMER
   KEGG R00893

38. 3-Sulfino-L-alanine 4-carboxy-lyase (MNXR1355_i), EC 4.1.1.12
   H(+) + 3-sulfino-L-alanine <=> L-alanine zwitterion + sulfur dioxide  (intracellular)
   Genes: RALTA_RS12085
   KEGG R00863

39. 5-Methylthio-5-deoxy-D-ribose-1-phosphate ketol-isomerase (MNXR3650_i), EC 5.3.1.23
   S-methyl-5-thio-alpha-D-ribose 1-phosphate(2-) <=> S-methyl-5-thio-D-ribulose 1-phosphate(2-)  (intracellular)
   KEGG R04420

Genes: RALTA_RS05750, MetaCyc_GJNE_1189_MONOMER, asd, MetaCyc_GJNE_2109_MONOMER, RALTA_RS08725, MetaCyc_GJNE_1791_MONOMER, RALTA_RS10215, MetaCyc_GJNE_2097_MONOMER, RALTA_RS05400, RALTA_RS20070, RALTA_RS13600, MetaCyc_GJNE_2788_MONOMER, RALTA_RS07320, MetaCyc_GJNE_701_MONOMER, MetaCyc_GJNE_1506_MONOMER, MetaCyc_GJNE_1515_MONOMER, MetaCyc_GJNE_2135_MONOMER, RALTA_RS00460, metH, metE, MetaCyc_GJNE_93_MONOMER, MetaCyc_GJNE_94_MONOMER, RALTA_RS06520, metC, MetaCyc_GJNE_5090_MONOMER, MetaCyc_GJNE_1345_MONOMER, MetaCyc_GJNE_4614_MONOMER, metK, MetaCyc_GJNE_174_MONOMER, ahcY, MetaCyc_GJNE_189_MONOMER, cysM, RALTA_RS07665, cysK, MetaCyc_GJNE_5331_MONOMER, MetaCyc_GJNE_776_MONOMER, MetaCyc_GJNE_1576_MONOMER, cysE, MetaCyc_GJNE_1180_MONOMER, RALTA_RS15045, RALTA_RS19775, RALTA_RS19780, RALTA_RS10860, metX, MetaCyc_GJNE_154_MONOMER, RALTA_RS05860, RALTA_RS25205, MetaCyc_GJNE_5181_MONOMER, MetaCyc_GJNE_1211_MONOMER, RALTA_RS12085, RALTA_RS19785, RALTA_RS19790, MetaCyc_GJNE_1118_MONOMER, MetaCyc_GJNE_1495_MONOMER, MetaCyc_GJNE_2335_MONOMER, MetaCyc_GJNE_2481_MONOMER, MetaCyc_GJNE_1675_MONOMER, MetaCyc_GJNE_3157_MONOMER, MetaCyc_GJNE_4757_MONOMER, MetaCyc_GJNE_1522_MONOMER